Fatty acid biosynthesis in Treponema vincentii F0403

Class: Lipid metabolism. Proteins placed by automatic annotation (unreviewed entries).

Member: beta-ketoacyl-[acyl-carrier-protein] synthase III (EC 2.3.1.180). Genes: fabH (HMPREF1222_01753, S3L9X1)
  malonyl-[ACP] + acetyl-CoA + H(+) = 3-oxobutanoyl-[ACP] + CO2 + CoA [RHEA:12080]
Member: trans-2-enoyl-CoA reductase (NAD(+)) (EC 1.3.1.44). Genes: fabV (HMPREF1222_01053, S3LC58)
  a 2,3-saturated acyl-CoA + NAD(+) = a (2E)-enoyl-CoA + NADH + H(+) [RHEA:18177]
Member: beta-ketoacyl-[acyl-carrier-protein] synthase I (EC 2.3.1.41); beta-ketoacyl-[acyl-carrier-protein] synthase II (EC 2.3.1.179). Genes: HMPREF1222_01756 (S3MB57)
  a fatty acyl-[ACP] + malonyl-[ACP] + H(+) = a 3-oxoacyl-[ACP] + holo-[ACP] + CO2 [RHEA:22836]
  (9Z)-hexadecenoyl-[ACP] + malonyl-[ACP] + H(+) = 3-oxo-(11Z)-octadecenoyl-[ACP] + holo-[ACP] + CO2 [RHEA:55040]
Other members. Genes: acpP (HMPREF1222_01620, S3L6Q4), HMPREF1222_01054 (S3LCH7), acpP (HMPREF1222_00220, S3MFV9)
